A KEGG organism pathway
Organism: Terricaulis silvestris (Prokaryotes > Bacteria > Alphaproteobacteria > Terricaulis)
Derived from the reference map by orthology, which does not show that the pathway is active here.

## Reactions
  L-Asparaginyl-tRNA(Asn) => L-Aspartyl-tRNA(Asn). L-Asparaginyl-tRNA(Asn) + L-Glutamate + Orthophosphate + ADP <=> L-Aspartyl-tRNA(Asn) + L-Glutamine + ATP + H2O (R04212, EC 6.3.5.6). Catalysed by aspartyl-tRNA(Asn)/glutamyl-tRNA(Gln) amidotransferase subunit A: gatA_1 (DSM104635_01575); aspartyl-tRNA(Asn)/glutamyl-tRNA(Gln) amidotransferase subunit B: gatB (DSM104635_01595); aspartyl-tRNA(Asn)/glutamyl-tRNA(Gln) amidotransferase subunit C: gatC (DSM104635_01572).
  Glutaminyl-tRNA => L-Glutamyl-tRNA(Gln). Glutaminyl-tRNA + L-Glutamate + Orthophosphate + ADP <=> L-Glutamyl-tRNA(Gln) + L-Glutamine + ATP + H2O (R03905, EC 6.3.5.7). Catalysed by aspartyl-tRNA(Asn)/glutamyl-tRNA(Gln) amidotransferase subunit A: gatA_1; aspartyl-tRNA(Asn)/glutamyl-tRNA(Gln) amidotransferase subunit B: gatB; aspartyl-tRNA(Asn)/glutamyl-tRNA(Gln) amidotransferase subunit C: gatC.
  L-Glutamate => L-Glutamyl-tRNA(Glu). tRNA(Glu) + L-Glutamate + ATP <=> L-Glutamyl-tRNA(Glu) + Diphosphate + AMP (R05578, EC 6.1.1.17). Catalysed by glutamyl-tRNA synthetase: gltX_1 (DSM104635_01695), gltX_2 (DSM104635_02041).

## Other genes on the map
  DSM104635_01473: tRNA-Ala [K14218]
  DSM104635_03494: tRNA-Ala [K14218]
  DSM104635_03696: tRNA-Ala [K14218]
  DSM104635_00048: tRNA-Arg [K14219]
  DSM104635_01266: tRNA-Arg [K14219]
  DSM104635_01958: tRNA-Arg [K14219]
  DSM104635_03730: tRNA-Arg [K14219]
  DSM104635_01705: tRNA-Asn [K14220]
  DSM104635_01807: tRNA-His [K14220]
  DSM104635_02092: tRNA-Asp [K14221]
  DSM104635_01720: tRNA-Cys [K14222]
  DSM104635_01520: tRNA-Gln [K14223]
  DSM104635_01117: tRNA-Glu [K14224]
  DSM104635_02108: tRNA-Glu [K14224]
  DSM104635_01837: tRNA-Gly [K14225]
  DSM104635_02944: tRNA-Gly [K14225]
  DSM104635_03943: tRNA-Gly [K14225]
  DSM104635_01472: tRNA-Ile [K14227]
  DSM104635_00314: tRNA-Ser [K14228]
  DSM104635_01452: tRNA-Leu [K14228]
  DSM104635_01906: tRNA-Leu [K14228]
  DSM104635_01951: tRNA-Leu [K14228]
  DSM104635_02530: tRNA-Leu [K14228]
  DSM104635_02386: tRNA-Lys [K14229]
  DSM104635_02699: tRNA-Lys [K14229]
  DSM104635_00636: tRNA-Met [K14230]
  DSM104635_01476: tRNA-Met [K14230]
  DSM104635_02980: tRNA-Met [K14230]
  DSM104635_01733: tRNA-Phe [K14231]
  DSM104635_01118: tRNA-Pro [K14232]
  DSM104635_01521: tRNA-Pro [K14232]
  DSM104635_02106: tRNA-Pro [K14232]
  DSM104635_02125: tRNA-Pro [K14232]
  DSM104635_00138: tRNA-Ser [K14233]
  DSM104635_00332: tRNA-Ser [K14233]
  DSM104635_01614: tRNA-Ser [K14233]
  DSM104635_01972: tRNA-Ser [K14233]
  DSM104635_01644: tRNA-Thr [K14234]
  DSM104635_01829: tRNA-Thr [K14234]
  DSM104635_03727: tRNA-Thr [K14234]
  DSM104635_03190: tRNA-Trp [K14235]
  DSM104635_01836: tRNA-Tyr [K14236]
  DSM104635_01514: tRNA-Val [K14237]
  DSM104635_02101: tRNA-Val [K14237]
  DSM104635_03644: tRNA-Val [K14237]

This pathway is Aminoacyl-tRNA biosynthesis - Terricaulis silvestris.
KEGG pathway tsv00970
Class: Genetic Information Processing > Translation
